Starch and sucrose metabolism - Haloplanus rubicundus CBA1112
KEGG pathway haq00500
Organism: Haloplanus rubicundus CBA1112 (Prokaryotes > Archaea > Methanobacteriota > Haloplanus)
Derived from the reference map by orthology, which does not show that the pathway is active here.
Class: Metabolism > Carbohydrate metabolism

Reactions
* D-Glucose 1-phosphate <=> D-Glucose 6-phosphate (R08639, EC 5.4.2.2). Catalysed by phosphomannomutase / phosphoglucomutase: glmM (DU484_01975).
* D-Glucose => D-Glucose 6-phosphate. ATP + D-Glucose <=> ADP + D-Glucose 6-phosphate (R00299, EC 2.7.1.2). Catalysed by glucokinase: DU484_18055.
* D-Glucose 6-phosphate <=> D-Fructose 6-phosphate (R00771, EC 5.3.1.9). Catalysed by glucose-6-phosphate isomerase: DU484_05240.
